Clusters of the STRING functional association network
Organism: Massilia sp. KIM
Each line gives the genes, then the name.

B0920_04970 (Type VI secretion protein); OON62788.1 (Type VI secretion system-associated protein); OON62790.1 (Type VI secretion system-associated protein); OON62791.1 (EvpB family type VI secretion protein); OON62792.1 (Cytoplasmic protein USSDB7A); OON62793.1 (Type VI secretion protein); OON62794.1 (Type VI secretion protein); OON62795.1 (Type VI secretion protein); OON62796.1 (ClpV1 family T6SS ATPase); OON62797.1 (Type VI secretion protein); OON62800.1 (Type VI secretion protein); OON62801.1 (Cell envelope biogenesis protein OmpA); OON62802.1 (Type VI secretion-associated protein); OON62803.1 (Type VI secretion protein VasK); OON62805.1 (Hypothetical protein); OON62806.1 (Peptidase M15); OON62807.1 (Hypothetical protein); OON62808.1 (Rhs element Vgr protein); OON62809.1 (Hypothetical protein); OON62810.1 (Hypothetical protein); OON62811.1 (Hypothetical protein); OON63000.1 (Hypothetical protein); OON63009.1 (Type VI secretion-associated protein); OON63010.1 (Type VI secretion protein); OON63011.1 (Hypothetical protein); OON63012.1 (Type VI secretion system-associated protein); OON64644.1 (Hypothetical protein); OON63013.1 (Type VI secretion protein ImpA); OON63014.1 (Hypothetical protein); OON63015.1 (ClpV1 family T6SS ATPase); OON63016.1 (Type VI secretion protein); OON63017.1 (Type VI secretion system protein ImpG); OON63018.1 (Type VI secretion system lysozyme); OON63019.1 (Hypothetical protein); OON63020.1 (EvpB family type VI secretion protein); OON63021.1 (Type VI secretion system-associated protein); OON63022.1 (Hypothetical protein); OON63191.1 (Hypothetical protein); OON63192.1 (Hypothetical protein); OON64662.1 (Type VI secretion protein); OON63425.1 (Type VI secretion protein); OON63884.1 (Hypothetical protein); OON63885.1 (Hypothetical protein); OON63886.1 (Hypothetical protein); OON63887.1 (Hypothetical protein); mntP (Hypothetical protein); OON63891.1 (Type VI secretion protein); OON63892.1 (Type VI secretion protein); OON59699.1 (Cytoplasmic protein USSDB7A); OON59716.1 (Hypothetical protein); OON59717.1 (Hypothetical protein); OON59857.1 (Hypothetical protein); OON59388.1 (Type VI secretion protein); OON59389.1 (Type VI secretion protein); OON59390.1 (Type VI secretion protein); OON59591.1 (Type VI secretion system-associated protein) -> Mixed, incl. Protein transmembrane transport, and IraD/Gp25-like
B0920_04970 (Type VI secretion protein); OON62788.1 (Type VI secretion system-associated protein); OON62790.1 (Type VI secretion system-associated protein); OON62791.1 (EvpB family type VI secretion protein); OON62792.1 (Cytoplasmic protein USSDB7A); OON62793.1 (Type VI secretion protein); OON62794.1 (Type VI secretion protein); OON62795.1 (Type VI secretion protein); OON62796.1 (ClpV1 family T6SS ATPase); OON62797.1 (Type VI secretion protein); OON62800.1 (Type VI secretion protein); OON62801.1 (Cell envelope biogenesis protein OmpA); OON62802.1 (Type VI secretion-associated protein); OON62803.1 (Type VI secretion protein VasK); OON62805.1 (Hypothetical protein); OON62806.1 (Peptidase M15); OON62807.1 (Hypothetical protein); OON62808.1 (Rhs element Vgr protein); OON62809.1 (Hypothetical protein); OON62810.1 (Hypothetical protein); OON62811.1 (Hypothetical protein); OON63000.1 (Hypothetical protein); OON63009.1 (Type VI secretion-associated protein); OON63010.1 (Type VI secretion protein); OON63011.1 (Hypothetical protein); OON63012.1 (Type VI secretion system-associated protein); OON64644.1 (Hypothetical protein); OON63013.1 (Type VI secretion protein ImpA); OON63014.1 (Hypothetical protein); OON63015.1 (ClpV1 family T6SS ATPase); OON63016.1 (Type VI secretion protein); OON63017.1 (Type VI secretion system protein ImpG); OON63018.1 (Type VI secretion system lysozyme); OON63019.1 (Hypothetical protein); OON63020.1 (EvpB family type VI secretion protein); OON63021.1 (Type VI secretion system-associated protein); OON63022.1 (Hypothetical protein); OON63191.1 (Hypothetical protein); OON63192.1 (Hypothetical protein); OON64662.1 (Type VI secretion protein); OON63425.1 (Type VI secretion protein); OON63891.1 (Type VI secretion protein); OON63892.1 (Type VI secretion protein); OON59699.1 (Cytoplasmic protein USSDB7A); OON59716.1 (Hypothetical protein); OON59717.1 (Hypothetical protein); OON59857.1 (Hypothetical protein); OON59388.1 (Type VI secretion protein); OON59389.1 (Type VI secretion protein); OON59390.1 (Type VI secretion protein); OON59591.1 (Type VI secretion system-associated protein) -> Mixed, incl. Protein transmembrane transport, and IraD/Gp25-like
B0920_04970 (Type VI secretion protein); OON62788.1 (Type VI secretion system-associated protein); OON62790.1 (Type VI secretion system-associated protein); OON62791.1 (EvpB family type VI secretion protein); OON62792.1 (Cytoplasmic protein USSDB7A); OON62793.1 (Type VI secretion protein); OON62794.1 (Type VI secretion protein); OON62795.1 (Type VI secretion protein); OON62796.1 (ClpV1 family T6SS ATPase); OON62797.1 (Type VI secretion protein); OON62800.1 (Type VI secretion protein); OON62801.1 (Cell envelope biogenesis protein OmpA); OON62802.1 (Type VI secretion-associated protein); OON62803.1 (Type VI secretion protein VasK); OON62805.1 (Hypothetical protein); OON62806.1 (Peptidase M15); OON62808.1 (Rhs element Vgr protein); OON62811.1 (Hypothetical protein); OON63009.1 (Type VI secretion-associated protein); OON63010.1 (Type VI secretion protein); OON63011.1 (Hypothetical protein); OON63012.1 (Type VI secretion system-associated protein); OON64644.1 (Hypothetical protein); OON63013.1 (Type VI secretion protein ImpA); OON63014.1 (Hypothetical protein); OON63015.1 (ClpV1 family T6SS ATPase); OON63016.1 (Type VI secretion protein); OON63017.1 (Type VI secretion system protein ImpG); OON63018.1 (Type VI secretion system lysozyme); OON63019.1 (Hypothetical protein); OON63020.1 (EvpB family type VI secretion protein); OON63021.1 (Type VI secretion system-associated protein); OON63022.1 (Hypothetical protein); OON63191.1 (Hypothetical protein); OON63192.1 (Hypothetical protein); OON64662.1 (Type VI secretion protein); OON63425.1 (Type VI secretion protein); OON63891.1 (Type VI secretion protein); OON63892.1 (Type VI secretion protein); OON59699.1 (Cytoplasmic protein USSDB7A); OON59716.1 (Hypothetical protein); OON59717.1 (Hypothetical protein); OON59388.1 (Type VI secretion protein); OON59389.1 (Type VI secretion protein); OON59390.1 (Type VI secretion protein); OON59591.1 (Type VI secretion system-associated protein) -> Protein transmembrane transport, and IraD/Gp25-like
B0920_04970 (Type VI secretion protein); OON62788.1 (Type VI secretion system-associated protein); OON62790.1 (Type VI secretion system-associated protein); OON62791.1 (EvpB family type VI secretion protein); OON62792.1 (Cytoplasmic protein USSDB7A); OON62793.1 (Type VI secretion protein); OON62794.1 (Type VI secretion protein); OON62795.1 (Type VI secretion protein); OON62796.1 (ClpV1 family T6SS ATPase); OON62797.1 (Type VI secretion protein); OON62800.1 (Type VI secretion protein); OON62801.1 (Cell envelope biogenesis protein OmpA); OON62802.1 (Type VI secretion-associated protein); OON62803.1 (Type VI secretion protein VasK); OON62805.1 (Hypothetical protein); OON62806.1 (Peptidase M15); OON62808.1 (Rhs element Vgr protein); OON62811.1 (Hypothetical protein); OON63009.1 (Type VI secretion-associated protein); OON63010.1 (Type VI secretion protein); OON63011.1 (Hypothetical protein); OON63012.1 (Type VI secretion system-associated protein); OON64644.1 (Hypothetical protein); OON63013.1 (Type VI secretion protein ImpA); OON63015.1 (ClpV1 family T6SS ATPase); OON63016.1 (Type VI secretion protein); OON63017.1 (Type VI secretion system protein ImpG); OON63018.1 (Type VI secretion system lysozyme); OON63019.1 (Hypothetical protein); OON63020.1 (EvpB family type VI secretion protein); OON63021.1 (Type VI secretion system-associated protein); OON63022.1 (Hypothetical protein); OON64662.1 (Type VI secretion protein); OON63425.1 (Type VI secretion protein); OON63891.1 (Type VI secretion protein); OON63892.1 (Type VI secretion protein); OON59699.1 (Cytoplasmic protein USSDB7A); OON59388.1 (Type VI secretion protein); OON59389.1 (Type VI secretion protein); OON59390.1 (Type VI secretion protein); OON59591.1 (Type VI secretion system-associated protein) -> Protein transmembrane transport, and IraD/Gp25-like
B0920_04970 (Type VI secretion protein); OON62788.1 (Type VI secretion system-associated protein); OON62790.1 (Type VI secretion system-associated protein); OON62791.1 (EvpB family type VI secretion protein); OON62792.1 (Cytoplasmic protein USSDB7A); OON62793.1 (Type VI secretion protein); OON62794.1 (Type VI secretion protein); OON62795.1 (Type VI secretion protein); OON62796.1 (ClpV1 family T6SS ATPase); OON62797.1 (Type VI secretion protein); OON62800.1 (Type VI secretion protein); OON62808.1 (Rhs element Vgr protein); OON62811.1 (Hypothetical protein); OON63009.1 (Type VI secretion-associated protein); OON63010.1 (Type VI secretion protein); OON63011.1 (Hypothetical protein); OON63012.1 (Type VI secretion system-associated protein); OON64644.1 (Hypothetical protein); OON63013.1 (Type VI secretion protein ImpA); OON63015.1 (ClpV1 family T6SS ATPase); OON63016.1 (Type VI secretion protein); OON63017.1 (Type VI secretion system protein ImpG); OON63018.1 (Type VI secretion system lysozyme); OON63019.1 (Hypothetical protein); OON63020.1 (EvpB family type VI secretion protein); OON63021.1 (Type VI secretion system-associated protein); OON63022.1 (Hypothetical protein); OON64662.1 (Type VI secretion protein); OON63425.1 (Type VI secretion protein); OON63891.1 (Type VI secretion protein); OON63892.1 (Type VI secretion protein); OON59699.1 (Cytoplasmic protein USSDB7A); OON59388.1 (Type VI secretion protein); OON59389.1 (Type VI secretion protein); OON59390.1 (Type VI secretion protein); OON59591.1 (Type VI secretion system-associated protein) -> Protein transmembrane transport, and IraD/Gp25-like
B0920_04970 (Type VI secretion protein); OON62788.1 (Type VI secretion system-associated protein); OON62790.1 (Type VI secretion system-associated protein); OON62791.1 (EvpB family type VI secretion protein); OON62792.1 (Cytoplasmic protein USSDB7A); OON62793.1 (Type VI secretion protein); OON62794.1 (Type VI secretion protein); OON62795.1 (Type VI secretion protein); OON62796.1 (ClpV1 family T6SS ATPase); OON62797.1 (Type VI secretion protein); OON62800.1 (Type VI secretion protein); OON62808.1 (Rhs element Vgr protein); OON62811.1 (Hypothetical protein); OON64662.1 (Type VI secretion protein); OON63425.1 (Type VI secretion protein); OON63891.1 (Type VI secretion protein); OON63892.1 (Type VI secretion protein); OON59699.1 (Cytoplasmic protein USSDB7A); OON59388.1 (Type VI secretion protein); OON59389.1 (Type VI secretion protein); OON59390.1 (Type VI secretion protein); OON59591.1 (Type VI secretion system-associated protein) -> Protein transmembrane transport, and IraD/Gp25-like
B0920_04970 (Type VI secretion protein); OON62788.1 (Type VI secretion system-associated protein); OON62790.1 (Type VI secretion system-associated protein); OON62791.1 (EvpB family type VI secretion protein); OON62792.1 (Cytoplasmic protein USSDB7A); OON62793.1 (Type VI secretion protein); OON62794.1 (Type VI secretion protein); OON62795.1 (Type VI secretion protein); OON62796.1 (ClpV1 family T6SS ATPase); OON62797.1 (Type VI secretion protein); OON62800.1 (Type VI secretion protein); OON62808.1 (Rhs element Vgr protein); OON64662.1 (Type VI secretion protein); OON63425.1 (Type VI secretion protein); OON63891.1 (Type VI secretion protein); OON63892.1 (Type VI secretion protein); OON59699.1 (Cytoplasmic protein USSDB7A) -> Mixed, incl. Putative type VI secretion system Rhs element Vgr, and ImpA, N-terminal
B0920_04970 (Type VI secretion protein); OON62788.1 (Type VI secretion system-associated protein); OON62790.1 (Type VI secretion system-associated protein); OON62791.1 (EvpB family type VI secretion protein); OON62792.1 (Cytoplasmic protein USSDB7A); OON62793.1 (Type VI secretion protein); OON62794.1 (Type VI secretion protein); OON62795.1 (Type VI secretion protein); OON62796.1 (ClpV1 family T6SS ATPase); OON62797.1 (Type VI secretion protein); OON62800.1 (Type VI secretion protein); OON62808.1 (Rhs element Vgr protein) -> Putative type VI secretion system Rhs element Vgr, and Protein transmembrane transport
OON62790.1 (Type VI secretion system-associated protein); OON62791.1 (EvpB family type VI secretion protein); OON62792.1 (Cytoplasmic protein USSDB7A); OON62793.1 (Type VI secretion protein); OON62794.1 (Type VI secretion protein); OON62795.1 (Type VI secretion protein) -> Mixed, incl. TssC1, C-terminal, and Type VI secretion system sheath protein TssB1
OON64662.1 (Type VI secretion protein); OON63425.1 (Type VI secretion protein); OON63891.1 (Type VI secretion protein); OON63892.1 (Type VI secretion protein); OON59699.1 (Cytoplasmic protein USSDB7A) -> Mixed, incl. ImpA, N-terminal, and Hcp1-like superfamily
OON63009.1 (Type VI secretion-associated protein); OON63010.1 (Type VI secretion protein); OON63011.1 (Hypothetical protein); OON63012.1 (Type VI secretion system-associated protein); OON64644.1 (Hypothetical protein); OON63013.1 (Type VI secretion protein ImpA); OON63015.1 (ClpV1 family T6SS ATPase); OON63016.1 (Type VI secretion protein); OON63017.1 (Type VI secretion system protein ImpG); OON63018.1 (Type VI secretion system lysozyme); OON63019.1 (Hypothetical protein); OON63020.1 (EvpB family type VI secretion protein); OON63021.1 (Type VI secretion system-associated protein); OON63022.1 (Hypothetical protein) -> Protein transmembrane transport, and AAA+ ATPase ClpV1
OON63013.1 (Type VI secretion protein ImpA); OON63016.1 (Type VI secretion protein); OON63019.1 (Hypothetical protein); OON63020.1 (EvpB family type VI secretion protein); OON63021.1 (Type VI secretion system-associated protein); OON63022.1 (Hypothetical protein) -> Mixed, incl. TssC1, C-terminal, and Type VI secretion system sheath protein TssB1
OON63009.1 (Type VI secretion-associated protein); OON63010.1 (Type VI secretion protein); OON63011.1 (Hypothetical protein); OON63012.1 (Type VI secretion system-associated protein); OON64644.1 (Hypothetical protein) -> Mixed, incl. IcmF-related, and T6S-associated protein TagF
OON62801.1 (Cell envelope biogenesis protein OmpA); OON62802.1 (Type VI secretion-associated protein); OON62803.1 (Type VI secretion protein VasK); OON62805.1 (Hypothetical protein); OON62806.1 (Peptidase M15) -> Mixed, incl. PAAR motif, and IcmF-related
OON63884.1 (Hypothetical protein); OON63885.1 (Hypothetical protein); OON63886.1 (Hypothetical protein); OON63887.1 (Hypothetical protein); mntP (Hypothetical protein) -> Mixed, incl. PAAR motif, and Enterobacterial common antigen metabolic process
OON62124.1 (Hypothetical protein); OON62125.1 (Hypothetical protein); OON62190.1 (Hypothetical protein); OON62195.1 (Hypothetical protein); OON64620.1 (MBL fold metallo-hydrolase); OON62964.1 (Hypothetical protein); OON62965.1 (Hypothetical protein); OON62966.1 (Hypothetical protein); OON62967.1 (Hypothetical protein); OON62968.1 (Endonuclease); OON62969.1 (Hypothetical protein); OON63543.1 (Hypothetical protein); OON64204.1 (Hypothetical protein); OON64307.1 (Hypothetical protein); OON64308.1 (Hypothetical protein); OON60700.1 (D-hexose-6-phosphate mutarotase); rnz (MBL fold metallo-hydrolase); OON60736.1 (Hypothetical protein); OON60876.1 (Hypothetical protein); OON60877.1 (Hypothetical protein); OON60914.1 (Hypothetical protein); OON59473.1 (Hypothetical protein) -> Mostly uncharacterized, incl. tRNA 3-trailer cleavage, and Protein of unknown function DUF5985
OON64620.1 (MBL fold metallo-hydrolase); OON62964.1 (Hypothetical protein); OON62965.1 (Hypothetical protein); OON62966.1 (Hypothetical protein); OON62967.1 (Hypothetical protein); OON62968.1 (Endonuclease); OON62969.1 (Hypothetical protein); OON60700.1 (D-hexose-6-phosphate mutarotase); rnz (MBL fold metallo-hydrolase); OON60736.1 (Hypothetical protein) -> Mixed, incl. tRNA 3-trailer cleavage, and Protein of unknown function DUF5985
OON62964.1 (Hypothetical protein); OON62965.1 (Hypothetical protein); OON62966.1 (Hypothetical protein); OON62967.1 (Hypothetical protein); OON62969.1 (Hypothetical protein) -> Protein of unknown function DUF5985, and Winged helix DNA-binding domain superfamily
OON61128.1 (Cell division protein); OON61129.1 (DNA polymerase); lexA (Repressor LexA); dinB (DNA polymerase IV); OON59596.1 (Hypothetical protein) -> UmuC domain, and Peptidase S24-like
OON62124.1 (Hypothetical protein); OON62125.1 (Hypothetical protein); OON63543.1 (Hypothetical protein); OON64204.1 (Hypothetical protein); OON64307.1 (Hypothetical protein); OON64308.1 (Hypothetical protein); OON60876.1 (Hypothetical protein); OON60877.1 (Hypothetical protein); OON60914.1 (Hypothetical protein); OON59473.1 (Hypothetical protein) -> Mixed, incl. Sel1-like repeat, and Regulation of single-species biofilm formation
OON63543.1 (Hypothetical protein); OON60876.1 (Hypothetical protein); OON60877.1 (Hypothetical protein); OON60914.1 (Hypothetical protein); OON59473.1 (Hypothetical protein) -> Regulation of single-species biofilm formation, and tRNA wobble uridine modification
OON62124.1 (Hypothetical protein); OON62125.1 (Hypothetical protein); OON64204.1 (Hypothetical protein); OON64307.1 (Hypothetical protein); OON64308.1 (Hypothetical protein) -> Mixed, incl. Sel1-like repeat
OON61935.1 (RNA polymerase subunit sigma-24); OON61936.1 (Glyoxalase/bleomycin resistance/extradiol dioxygenase family protein); OON61937.1 (Dehydrogenase); OON61938.1 (Dehydrogenase); OON62172.1 (Hypothetical protein); OON62173.1 (Hypothetical protein); OON62174.1 (Peroxiredoxin); OON64556.1 (Hypothetical protein); OON62203.1 (Glyoxalase); azoR (Hypothetical protein); OON62741.1 (Alpha/beta hydrolase); OON62742.1 (Hypothetical protein); OON62744.1 (Hypothetical protein); OON62745.1 (Hypothetical protein); OON62986.1 (Hypothetical protein); OON63177.1 (RNA polymerase sigma factor SigJ); OON63245.1 (Hypothetical protein); OON63985.1 (Derived by automated computational analysis using gene prediction meth); OON63986.1 (Hypothetical protein); OON64214.1 (Hypothetical protein); OON64215.1 (TetR family transcriptional regulator); OON64216.1 (Hypothetical protein); OON64217.1 (Glyoxalase); OON64218.1 (Nucleoprotein/polynucleotide-associated enzyme); OON64219.1 (GNAT family N-acetyltransferase); OON60822.1 (DNA-binding protein); OON60823.1 (Hypothetical protein); OON60824.1 (Alkylhydroperoxidase); OON60863.1 (Hypothetical protein); OON61050.1 (Alkylhydroperoxidase); OON61073.1 (Dehydrogenase); OON61326.1 (AraC family transcriptional regulator); OON59844.1 (Hypothetical protein); OON59845.1 (Alkylhydroperoxidase); OON59846.1 (RNA polymerase subunit sigma-24); OON60027.1 (Hypothetical protein); OON60028.1 (Polyketide cyclase); OON59574.1 (Cupin); OON59255.1 (Alkylhydroperoxidase); OON59575.1 (LysR family transcriptional regulator); OON59257.1 (Peroxiredoxin); azoR-3 (NAD(P)H dehydrogenase); OON59303.1 (FAD-dependent oxidoreductase); OON59304.1 (GntR family transcriptional regulator); OON59077.1 (Hypothetical protein) -> Mixed, incl. AhpD-like, and Glyoxalase/Bleomycin resistance protein/Dihydroxybiphenyl dioxygenase
OON61935.1 (RNA polymerase subunit sigma-24); OON61936.1 (Glyoxalase/bleomycin resistance/extradiol dioxygenase family protein); OON61937.1 (Dehydrogenase); OON61938.1 (Dehydrogenase); OON62203.1 (Glyoxalase); azoR (Hypothetical protein); OON62986.1 (Hypothetical protein); OON63177.1 (RNA polymerase sigma factor SigJ); OON63245.1 (Hypothetical protein); OON63985.1 (Derived by automated computational analysis using gene prediction meth); OON63986.1 (Hypothetical protein); OON64214.1 (Hypothetical protein); OON64215.1 (TetR family transcriptional regulator); OON64216.1 (Hypothetical protein); OON64217.1 (Glyoxalase); OON64218.1 (Nucleoprotein/polynucleotide-associated enzyme); OON64219.1 (GNAT family N-acetyltransferase); OON60822.1 (DNA-binding protein); OON60823.1 (Hypothetical protein); OON60824.1 (Alkylhydroperoxidase); OON60863.1 (Hypothetical protein); OON61050.1 (Alkylhydroperoxidase); OON61073.1 (Dehydrogenase); OON61326.1 (AraC family transcriptional regulator); OON59844.1 (Hypothetical protein); OON59845.1 (Alkylhydroperoxidase); OON59846.1 (RNA polymerase subunit sigma-24); OON60027.1 (Hypothetical protein); OON60028.1 (Polyketide cyclase); OON59574.1 (Cupin); OON59255.1 (Alkylhydroperoxidase); OON59575.1 (LysR family transcriptional regulator); OON59257.1 (Peroxiredoxin); azoR-3 (NAD(P)H dehydrogenase); OON59303.1 (FAD-dependent oxidoreductase); OON59304.1 (GntR family transcriptional regulator); OON59077.1 (Hypothetical protein) -> Mixed, incl. Alkylhydroperoxidase AhpD core, and Glyoxalase/Bleomycin resistance protein/Dihydroxybiphenyl dioxygenase
OON61935.1 (RNA polymerase subunit sigma-24); OON61936.1 (Glyoxalase/bleomycin resistance/extradiol dioxygenase family protein); OON61937.1 (Dehydrogenase); OON61938.1 (Dehydrogenase); OON62203.1 (Glyoxalase); OON63177.1 (RNA polymerase sigma factor SigJ); OON63245.1 (Hypothetical protein); OON64214.1 (Hypothetical protein); OON64215.1 (TetR family transcriptional regulator); OON64216.1 (Hypothetical protein); OON64217.1 (Glyoxalase); OON64218.1 (Nucleoprotein/polynucleotide-associated enzyme); OON64219.1 (GNAT family N-acetyltransferase); OON60822.1 (DNA-binding protein); OON60823.1 (Hypothetical protein); OON60824.1 (Alkylhydroperoxidase); OON61050.1 (Alkylhydroperoxidase); OON61073.1 (Dehydrogenase); OON59844.1 (Hypothetical protein); OON59845.1 (Alkylhydroperoxidase); OON59846.1 (RNA polymerase subunit sigma-24); OON60027.1 (Hypothetical protein); OON60028.1 (Polyketide cyclase); OON59574.1 (Cupin); OON59255.1 (Alkylhydroperoxidase); OON59575.1 (LysR family transcriptional regulator); OON59257.1 (Peroxiredoxin) -> Mixed, incl. Alkylhydroperoxidase AhpD core, and YCII-related
OON61935.1 (RNA polymerase subunit sigma-24); OON61936.1 (Glyoxalase/bleomycin resistance/extradiol dioxygenase family protein); OON61937.1 (Dehydrogenase); OON61938.1 (Dehydrogenase); OON62203.1 (Glyoxalase); OON63245.1 (Hypothetical protein); OON64214.1 (Hypothetical protein); OON64215.1 (TetR family transcriptional regulator); OON64216.1 (Hypothetical protein); OON64217.1 (Glyoxalase); OON64218.1 (Nucleoprotein/polynucleotide-associated enzyme); OON64219.1 (GNAT family N-acetyltransferase); OON61073.1 (Dehydrogenase); OON60027.1 (Hypothetical protein); OON60028.1 (Polyketide cyclase) -> Mixed, incl. YCII-related, and Glyoxalase/Bleomycin resistance protein/Dihydroxybiphenyl dioxygenase
OON61935.1 (RNA polymerase subunit sigma-24); OON61936.1 (Glyoxalase/bleomycin resistance/extradiol dioxygenase family protein); OON61937.1 (Dehydrogenase); OON61938.1 (Dehydrogenase); OON61073.1 (Dehydrogenase) -> YCII-related, and Lactoylglutathione lyase activity
OON64214.1 (Hypothetical protein); OON64215.1 (TetR family transcriptional regulator); OON64216.1 (Hypothetical protein); OON64217.1 (Glyoxalase); OON64218.1 (Nucleoprotein/polynucleotide-associated enzyme); OON64219.1 (GNAT family N-acetyltransferase) -> Mixed, incl. Virion, and Thiazole synthase activity
OON63177.1 (RNA polymerase sigma factor SigJ); OON60822.1 (DNA-binding protein); OON60823.1 (Hypothetical protein); OON60824.1 (Alkylhydroperoxidase); OON61050.1 (Alkylhydroperoxidase); OON59845.1 (Alkylhydroperoxidase); OON59846.1 (RNA polymerase subunit sigma-24); OON59574.1 (Cupin); OON59255.1 (Alkylhydroperoxidase); OON59575.1 (LysR family transcriptional regulator); OON59257.1 (Peroxiredoxin) -> Mixed, incl. Alkylhydroperoxidase AhpD core, and RNA polymerase sigma factor 70, region 4 type 2
OON63177.1 (RNA polymerase sigma factor SigJ); OON60824.1 (Alkylhydroperoxidase); OON61050.1 (Alkylhydroperoxidase); OON59845.1 (Alkylhydroperoxidase); OON59846.1 (RNA polymerase subunit sigma-24) -> Alkylhydroperoxidase AhpD core, and Sigma-70, region 4
azoR (Hypothetical protein); OON60863.1 (Hypothetical protein); OON61326.1 (AraC family transcriptional regulator); azoR-3 (NAD(P)H dehydrogenase); OON59303.1 (FAD-dependent oxidoreductase); OON59304.1 (GntR family transcriptional regulator) -> Mixed, incl. NADH:quinone oxidoreductase, FMN-dependent, and HTH-type transcriptional regulator AraC-type, N-terminal
